Pathway: Base excision repair - Thermosynechococcus sp. NK55
KEGG pathway thn03410
Organism: Thermosynechococcus sp. NK55 (Prokaryotes > Bacteria > Cyanobacteriota > Thermosynechococcus)
The steps and any description are KEGG's general ones. This genome's genes are matched to them by orthology.
Class: Genetic Information Processing > Replication and repair

Genes:
nth (NK55_04840): endonuclease III Nth [K10773; EC 3.2.2.-, 4.2.99.18]
mutY (NK55_01780): A/G-specific adenine glycosylase MutY [K03575; EC 3.2.2.31]
NK55_07385: N-methylpurine-DNA glycosirase [K03652; EC 3.2.2.21]
mutM (NK55_04465): formamidopyrimidine-DNA glycosylase MutM [K10563; EC 3.2.2.23, 4.2.99.18]
NK55_06470: uracil-DNA glycosylase family 4 [K21929; EC 3.2.2.27]
xth (NK55_05580): exodeoxyribonuclease III Xth [K01142; EC 3.1.11.2]
recJ-2 (NK55_04025): single-stranded-DNA-specific exonuclease RecJ [K07462; EC 3.1.-.-]
ligA (NK55_10860): NAD-dependent DNA ligase LigA [K01972; EC 6.5.1.2]
